A KEGG organism pathway
Organism: Temperatibacter marinus (Prokaryotes > Bacteria > Alphaproteobacteria > Temperatibacter)
Derived from the reference map by orthology, which does not show that the pathway is active here.

[Reactions]
- D-Glucose 1-phosphate => dTDP-glucose. dTTP + D-Glucose 1-phosphate <=> Diphosphate + dTDP-glucose (R02328, EC 2.7.7.24). Catalysed by glucose-1-phosphate thymidylyltransferase: rfbA (QGN29_02400).
- dTDP-glucose => dTDP-4-oxo-6-deoxy-D-glucose. dTDP-glucose <=> dTDP-4-oxo-6-deoxy-D-glucose + H2O (R06513, EC 4.2.1.46). Catalysed by dTDP-glucose 4,6-dehydratase: rfbB (QGN29_02215).

The pathway described above: Acarbose and validamycin biosynthesis - Temperatibacter marinus
KEGG pathway tmk00525
Class: Metabolism > Biosynthesis of other secondary metabolites
